Regulon: Potri.013G079800 targets
Species: Populus trichocarpa
Database: PlantRegMap
Method: promoter motif matches that lie in conserved elements or pass the FunTFBS conservation filter

Targets with a functional binding site (FunTFBS) (19):
Potri.010G205800, Potri.010G137400, Potri.010G064800, Potri.010G019100, Potri.009G079700, Potri.016G096000, Potri.009G009300, Potri.001G285500, Potri.009G039200, Potri.010G082000, Potri.T108200, Potri.009G087600, Potri.016G120000, Potri.017G099900, Potri.006G223900, Potri.018G075200, Potri.009G015700, Potri.018G063200, Potri.005G241100

Targets with a motif in a conserved element (98):
Potri.001G042700, Potri.001G054400, Potri.001G108100, Potri.001G116700, Potri.001G119500, Potri.001G164700, Potri.001G248100, Potri.001G264400, Potri.001G275100, Potri.001G286700, Potri.001G342100, Potri.001G420500, Potri.001G452200, Potri.001G466000, Potri.001G470400, Potri.002G039800, Potri.002G115200, Potri.002G126800, Potri.002G166300, Potri.002G196300, Potri.002G218900, Potri.002G248300, Potri.003G027900, Potri.003G028600, Potri.003G070600,
Potri.003G076000, Potri.003G089300, Potri.003G113400, Potri.004G051000, Potri.004G101200, Potri.004G117400, Potri.004G139100, Potri.004G221800, Potri.005G004100, Potri.005G011800, Potri.005G012200, Potri.005G012300, Potri.005G051900, Potri.005G083700, Potri.005G093000, Potri.005G214800, Potri.005G236500, Potri.006G002800, Potri.006G274500, Potri.006G280200, Potri.006G280600, Potri.007G000600, Potri.007G016000, Potri.007G031600, Potri.007G068700,
Potri.008G002600, Potri.008G018800, Potri.008G038400, Potri.008G044000, Potri.008G054600, Potri.008G059800, Potri.008G084400, Potri.008G112700, Potri.008G121900, Potri.008G130500, Potri.008G202100, Potri.008G219200, Potri.009G019800, Potri.009G041700, Potri.009G049100, Potri.009G059200, Potri.009G078100, Potri.009G090800, Potri.010G058500, Potri.010G058600, Potri.010G062900, Potri.010G129600, Potri.010G136500, Potri.010G145300, Potri.010G199100,
Potri.010G205700, Potri.010G218200, Potri.011G149700, Potri.011G164700, Potri.012G098800, Potri.012G138900, Potri.013G013100, Potri.013G046700, Potri.013G050600, Potri.013G094600, Potri.013G103200, Potri.014G002200, Potri.014G093100, Potri.014G098100, Potri.014G164900, Potri.015G040100, Potri.016G003400, Potri.016G005800, Potri.016G125800, Potri.018G006700, Potri.018G087900, Potri.T016300, Potri.T093600
